1,6-anhydro-N-acetylmuramate degradation in Candidatus Pantoea soli

Class: Amino-sugar metabolism. Proteins placed by automatic annotation (unreviewed entries).

Member: anhydro-N-acetylmuramic acid kinase (EC 2.7.1.170). Genes: anmK (D8B20_07860, A0A518XC70)
  1,6-anhydro-N-acetyl-beta-muramate + ATP + H2O = N-acetyl-D-muramate 6-phosphate + ADP + H(+) [RHEA:24952]
Member: N-acetylmuramic acid 6-phosphate etherase (EC 4.2.1.126). Genes: murQ (D8B20_01615, A0A518X8Z9)
  N-acetyl-D-muramate 6-phosphate + H2O = N-acetyl-D-glucosamine 6-phosphate + (R)-lactate [RHEA:26410]
